L-lysine degradation via saccharopine pathway in Rhodopseudomonas pseudopalustris

Class: Amino-acid degradation. Proteins placed by automatic annotation (unreviewed entries).

Sub-pathway: glutaryl-CoA from L-lysine
Step 6 of 6: dihydrolipoyllysine-residue succinyltransferase (EC 2.3.1.61). Genes: SAMN05444123_11152 (A0A1H8W7L8)
  N(6)-[(R)-dihydrolipoyl]-L-lysyl-[protein] + succinyl-CoA = N(6)-[(R)-S(8)-succinyldihydrolipoyl]-L-lysyl-[protein] + CoA [RHEA:15213]
